# Ascorbate and aldarate metabolism - Actomonas aquatica
KEGG pathway aaqw00053
Organism: Actomonas aquatica (Prokaryotes > Bacteria > Verrucomicrobiota > Actomonas)
Genes are placed on KEGG's reference pathway by orthology. The organism may not use every step.
Class: Metabolism > Carbohydrate metabolism

UDP-GlcA/GalA biosynthesis, UDP-Glc => UDP-GlcA => UDP-GalA (module M00999, complete in this genome):
1. UDP-glucose => UDP-glucuronate. UDP-glucose + H2O + 2 NAD+ <=> UDP-glucuronate + 2 NADH + 2 H+ (R00286, EC 1.1.1.22). Catalysed by UDPglucose 6-dehydrogenase: K1X11_003670, K1X11_004370.
2. UDP-glucuronate <=> UDP-D-galacturonate (R01385, EC 5.1.3.6). Catalysed by UDP-glucuronate 4-epimerase: K1X11_004240.

Further reactions:
beta-D-Glucuronoside => D-Glucuronate. H2O + beta-D-Glucuronoside <=> D-Glucuronate + Alcohol (R01478, EC 3.2.1.31). Catalysed by beta-glucuronidase: K1X11_016545.
L-Gulonate <=> L-Gulono-1,4-lactone. L-Gulono-1,4-lactone + H2O <=> L-Gulonate (R02933, EC 3.1.1.17). Catalysed by gluconolactonase: K1X11_015910.
L-Ribulose 5-phosphate <=> D-Xylulose 5-phosphate (R05850, EC 5.1.3.4). Catalysed by L-ribulose-5-phosphate 4-epimerase: araD (K1X11_005885).
D-Glucuronolactone <=> D-Glucarate. D-Glucuronolactone + NAD+ + 2 H2O <=> D-Glucarate + NADH + H+ (R02957, EC 1.2.1.3). Catalysed by aldehyde dehydrogenase (NAD+): K1X11_012650.
2,5-Dioxopentanoate <=> 2-Oxoglutarate. 2,5-Dioxopentanoate + NADP+ + H2O <=> 2-Oxoglutarate + NADPH + H+ (R00264, EC 1.2.1.26, 1.2.1.3). Catalysed by aldehyde dehydrogenase (NAD+): K1X11_012650; 2,5-dioxopentanoate dehydrogenase: K1X11_000095, K1X11_000100.
5-Dehydro-4-deoxy-D-glucarate <=> 2-Hydroxy-3-oxopropanoate + Pyruvate. 5-Dehydro-4-deoxy-D-glucarate <=> Pyruvate + 2-Hydroxy-3-oxopropanoate (R02754, EC 4.1.2.20). Catalysed by 2-dehydro-3-deoxyglucarate aldolase: K1X11_011840.
2-Hydroxy-3-oxopropanoate + Pyruvate <=> 2-Dehydro-3-deoxy-D-glucarate (R03277, EC 4.1.2.20). Catalysed by 2-dehydro-3-deoxyglucarate aldolase: K1X11_011840.
2-Dehydro-3-deoxy-D-xylonate <=> 2,5-Dioxopentanoate. 2-Dehydro-3-deoxy-D-xylonate <=> 2,5-Dioxopentanoate + H2O (R09186, EC 4.2.1.141). Catalysed by 2-dehydro-3-deoxy-D-arabinonate dehydratase: K1X11_004645.

Compounds on the reference map, across all species:
Pyruvate; 2-Oxoglutarate; UDP-glucose; Ascorbate; GDP-mannose; myo-Inositol; UDP-glucuronate; D-Glucuronate; D-Arabinose; D-Xylulose 5-phosphate; L-Arabinose; D-Galacturonate; 2,5-Dioxopentanoate; L-Arabinonate; D-Tagaturonate; UDP-D-galacturonate; 3-Dehydro-L-gulonate; D-Arabinono-1,4-lactone; 5-Dehydro-4-deoxy-D-glucarate; 2-Dehydro-3-deoxy-L-arabinonate; L-Gulonate; D-Glucarate; D-Arabinonate; D-Galactarate; L-Gulono-1,4-lactone; Monodehydroascorbate; L-Ribulose 5-phosphate; L-Arabinono-1,4-lactone; L-Galactono-1,4-lactone; 2-Hydroxy-3-oxopropanoate; Threonate; L-Galactose; GDP-L-galactose; D-Glucuronolactone; beta-D-Glucuronoside; 3-Dehydro-L-threonate; L-xylo-Hexulonolactone; L-Xylulose 5-phosphate; 2-Dehydro-3-deoxy-D-xylonate; 2-Dehydro-3-deoxy-D-glucarate; 1-Phospho-alpha-D-galacturonate; (4R,5S)-4,5,6-Trihydroxy-2,3-dioxohexanoate; D-Glucuronate 1-phosphate; L-Xylonate; L-Lyxonate; Dehydroascorbate; Dehydro-D-arabinono-1,4-lactone; 3-Dehydro-L-gulonate 6-phosphate; L-Gulose; L-Gulose 1-phosphate; GDP-L-gulose; beta-L-Galactose 1-phosphate; L-Galactonate; L-Ascorbate 6-phosphate; D-Galactaro-1,5-lactone; D-Galactaro-1,4-lactone; L-Galactono-1,5-lactone

Modules complete in this genome:
UDP-GlcA/GalA biosynthesis, UDP-Glc => UDP-GlcA => UDP-GalA (M00999)

Related pathways:
Citrate cycle (TCA cycle); Pentose and glucuronate interconversions; Fructose and mannose metabolism; Amino sugar and nucleotide sugar metabolism; Glyoxylate and dicarboxylate metabolism
